A KEGG organism pathway
Organism: Pseudoduganella umbonata (Prokaryotes > Bacteria > Betaproteobacteria > Pseudoduganella)
Derived from the reference map by orthology, which does not show that the pathway is active here.

Reactions:
  3-Oxo-OPC8-CoA => OPC6-CoA. OPC6-CoA + Acetyl-CoA <=> CoA + 3-Oxo-OPC8-CoA (R07891, EC 2.3.1.16). Catalysed by acetyl-CoA acyltransferase: FCL38_05565, FCL38_23235.
  3-Oxo-OPC6-CoA => OPC4-CoA. OPC4-CoA + Acetyl-CoA <=> CoA + 3-Oxo-OPC6-CoA (R07895, EC 2.3.1.16). Catalysed by acetyl-CoA acyltransferase: FCL38_05565, FCL38_23235.
  3-Oxo-OPC4-CoA => (+)-7-Isojasmonic acid CoA. (+)-7-Isojasmonic acid CoA + Acetyl-CoA <=> CoA + 3-Oxo-OPC4-CoA (R07899, EC 2.3.1.16). Catalysed by acetyl-CoA acyltransferase: FCL38_05565, FCL38_23235.
  Phosphatidylcholine => (9Z,12Z,15Z)-Octadecatrienoic acid. Phosphatidylcholine + H2O <=> 1-Acyl-sn-glycero-3-phosphocholine + (9Z,12Z,15Z)-Octadecatrienoic acid (R07859, EC 3.1.1.4). Catalysed by phospholipase A1/A2: FCL38_04855.
  Phosphatidylcholine => (9Z,12Z,15Z)-Octadecatrienoic acid. Phosphatidylcholine + H2O <=> 2-Acyl-sn-glycero-3-phosphocholine + (9Z,12Z,15Z)-Octadecatrienoic acid (R07860, EC 3.1.1.32). Catalysed by phospholipase A1/A2: FCL38_04855.

This pathway is alpha-Linolenic acid metabolism - Pseudoduganella umbonata.
KEGG pathway mum00592
Class: Metabolism > Lipid metabolism
